D-glycero-D-manno-heptose 7-phosphate biosynthesis in Paraburkholderia aromaticivorans

Class: Carbohydrate biosynthesis. Proteins placed by automatic annotation (unreviewed entries).

Sub-pathway: D-glycero-alpha-D-manno-heptose 7-phosphate and D-glycero-beta-D-manno-heptose 7-phosphate from sedoheptulose 7-phosphate
Step 1 of 1: D-sedoheptulose-7-phosphate isomerase (EC 5.3.1.28). Genes: gmhA (CJU94_04500, A0A248VG07)
  2 D-sedoheptulose 7-phosphate = D-glycero-alpha-D-manno-heptose 7-phosphate + D-glycero-beta-D-manno-heptose 7-phosphate [RHEA:27489]
